Organism: Pisum sativum

Inferred computationally, by protein orthology, from the curated rice pathway; names of forms and residue numbers follow that pathway's proteins.

Steps in order:

Reaction 1: Formation of GABA
Inputs: L-Glu
Outputs: CO2 + GABA
Location: cytosol
Catalyst: GAD, glutamate decarboxylase activity (EC 4.1.1.15)
Where:
  L-Glu = L-glutamate(1-)
  GABA = gamma-aminobutyric acid zwitterion
  GAD = any of Psat6g071320, Psat0s5067g0040
Next: step 2

Reaction 2: Formation of succinic semialdehyde
Inputs: GABA + PYR
Outputs: L-Ala + SUCCSA
Location: mitochondrial matrix
Catalyst: Psat7g179360 [mitochondrion], 4-aminobutyrate:pyruvate transaminase activity (EC 2.6.1.96)
Where:
  PYR = pyruvate
  L-Ala = L-alanine zwitterion
  SUCCSA = 4-oxobutanoate
Next: step 3

Reaction 3: Formation of succinate
Inputs: H2O + NAD+ [mitochondrial matrix] + SUCCSA [mitochondrial matrix]
Outputs: SUCCA [mitochondrial matrix] + NADH [mitochondrial matrix]
Catalyst: Psat1g015240 [mitochondrion], succinate-semialdehyde dehydrogenase (NAD+) activity (EC 1.2.1.24)
Where:
  SUCCA = succinate(2-)

Participating genes (4): Psat0s5067g0040, Psat1g015240, Psat6g071320, Psat7g179360

These steps make up the pathway: Glutamate degradation
Plant Reactome R-PSA-1119458; GO: GABA shunt (GO:0006540)

Parent pathway: Amino acid catabolism